MapMan bin: Cell wall organisation > hemicellulose > xyloglucan > modification and degradation
Species: Eragrostis curvula
Database: MapMan bin assignment (PLAZA 5.0)
Identifier: 21.2.1.2
Parent bin: Cell wall organisation > hemicellulose > xyloglucan
Child terms with annotated genes: Cell wall organisation > hemicellulose > xyloglucan > modification and degradation > xyloglucan O-acetyltransferase (AXY4) (1); Cell wall organisation > hemicellulose > xyloglucan > modification and degradation > 1,2-alpha-fucosidase (4); Cell wall organisation > hemicellulose > xyloglucan > modification and degradation > 1,6-alpha-xylosidase (1); Cell wall organisation > hemicellulose > xyloglucan > modification and degradation > xyloglucan endotransglucosylase/hydrolase (5)

Cell wall organisation > hemicellulose > xyloglucan > modification and degradation > xyloglucan O-acetyltransferase (AXY4) (1):
EJB05_45495

Cell wall organisation > hemicellulose > xyloglucan > modification and degradation > 1,2-alpha-fucosidase (4):
EJB05_22316, EJB05_22318, EJB05_22319, EJB05_22320

Cell wall organisation > hemicellulose > xyloglucan > modification and degradation > 1,6-alpha-xylosidase (1):
EJB05_31768

Cell wall organisation > hemicellulose > xyloglucan > modification and degradation > xyloglucan endotransglucosylase/hydrolase (5):
EJB05_12668, EJB05_12678, EJB05_08308, EJB05_23514, EJB05_19128
